External stimuli response > symbiont > symbiosis signalling pathway > symbiosis factor (VAPYRIN)
Magnolia biondii, MapMan bin assignment (PLAZA 5.0)

Identifier: 26.10.1.10
Parent bin: External stimuli response > symbiont > symbiosis signalling pathway

Genes assigned to this bin (1):
- MBI05_g30081_MAGBIO
